Flp/Tad pili in Duffyella gerundensis AR

Genome GCF_020342335.1 (Gammaproteobacteria); 10 of 12 orthologous groups present.

- CpaA, Flp/Tad pilus assembly peptidase CpaA/TadV (COG4960): J9874_RS00910 (WP_067434441.1, 145 aa)
- CpaC, Flp/Tad pilus assembly secretin CpaC/RcpA (COG4964): J9874_RS00900 (WP_263867885.1, 424 aa)
- CpaE, Flp/Tad pilus assembly ATPase CpaE/TadZ, contains N-terminal REC/TadZ_N domain (COG4963): J9874_RS00890 (WP_225701270.1, 349 aa)
- CpaF, Flp/Tad pilus assembly ATPase CpaF/TadA (COG4962): J9874_RS00885 (WP_225701269.1, 426 aa)
- Flp, Flp/Tad pilus pilin protein Flp (COG3847): J9874_RS00915 (WP_225701273.1, 76 aa)
- TadB, Flp/Tad pilus assembly platform protein TadB (COG4965): J9874_RS00880 (WP_225701268.1, 290 aa)
- TadC, Flp/Tad pilus assembly platform protein TadC (COG2064): J9874_RS00875 (WP_225701267.1, 280 aa)
- TadD, Flp/Tad pilus assembly pilotin TadD, contains TPR repeats (COG5010): J9874_RS00870 (WP_067434462.1, 245 aa), J9874_RS14400 (WP_225701072.1, 499 aa)
- TadE, Flp/Tad pilus assembly protein TadE/TadG (TadG includes C-terminal von Willebrand factor A (vWFA) domain) (COG4961): J9874_RS00855 (WP_225701266.1, 415 aa)
- TadF, Flp/Tad pilus pilin protein TadF (COG6007): J9874_RS00860 (WP_231938709.1, 168 aa)
Not found in this genome: CpaB (COG3745), RcpB (COG6008)
